Trehalose biosynthesis in Streptomyces xiamenensis

Class: Glycan biosynthesis. Proteins placed by automatic annotation (unreviewed entries).

Member: trehalose-phosphatase (EC 3.1.3.12). Genes: SXIM_31650 (A0A0F7FVR1)
  alpha,alpha-trehalose 6-phosphate + H2O = alpha,alpha-trehalose + phosphate [RHEA:23420]
Other members. Genes: SXIM_46660 (A0A0F7G0V4)
